One subsystem of 2605433.3 (emmamglass/ProbioticsAndWomensHealth), a genome-scale metabolic model of Sphingobacterium phlebotomi: 9 reactions and 15 genes.
The model file names no subsystems; reactions are grouped by the subsystem or pathway that their identifiers have in BiGG, VMH, KEGG or MetaCyc, so a group may be only a fragment of its pathway.
Identifiers like spdr:G6053_03320 are KEGG genes, often of other species, which seem to stand in for this genome's matching genes.

1. ATP:carbamate phosphotransferase, EC 2.7.2.2
   Carbamate + ATP <=> ADP + Carbamoylphosphate  (cytosol)
   Genes: spdr:G6053_03320 or haxi:HAALTHF_04080n or spsc:E2P86_03830

2. Hydroxylamine Reductase (Nadh), EC 1.7.1.10, 1.7.99.1
   Hydroxylamine + NADH + 2 H+ => H2O + NAD + NH3  (cytosol)
   Genes: mew:MSWAN_2151

3. ethylnitronate:oxygen 2-oxidoreductase (nitrite-forming), EC 1.13.12.16
   Ethylnitronate + O2 + H+ + FMNH2 <=> H2O + FMN + Acetaldehyde + Nitrite  (cytosol)
   Genes: fte:Fluta_0201

4. Nitrite Reductase (No-Forming), EC 1.7.2.1
   Nitrite + H+ + Cytochrome c2+ <=> NO + H2O + Cytochrome c3+  (cytosol)
   Genes: jaj:EKL02_14025 or bbw:BDW_09585 or beba:BWI17_21665

5. ammonia:ferricytochrome-c oxidoreductase, EC 1.7.2.2
   2 H2O + NH3 + 6 Cytochrome c3+ <=> 7 H+ + Nitrite + 6 Cytochrome c2+  (cytosol)
   Genes: pfq:QQ39_17445

6. Nitric-Oxide:Oxidized Azurin Oxidoreductase, EC 1.7.2.1
   Oxidized azurin + H2O + NO <=> Reduced azurin + H+ + Nitrite  (cytosol)
   Genes: jaj:EKL02_14025 or bbw:BDW_09585 or beba:BWI17_21665

7. ammonium-hydroxide:NADP+ oxidoreductase, EC 1.7.1.4
   3 NADH + 4 H+ + Nitrite => NH4OH + H2O + 3 NAD  (cytosol)
   Genes: tho:SP60_06965 or smiz:4412673_03563 or smiz:4412673_03562 or tma:TM0754

8. Nitrite:ferredoxin oxidoreductase, EC 1.7.7.2
   H2O + Nitrite + 2 Oxidizedferredoxin <=> 3 H+ + Nitrate + 2 Reducedferredoxin  (cytosol)
   Genes: smiz:4412673_03569

9. reduced ferredoxin:dinitrogen oxidoreductase (ATP-hydrolysing), EC 1.18.6.1
   N2 + 16 H2O + 16 ATP + 8 Reducedferredoxin <=> 16 ADP + 16 Phosphate + 2 NH3 + 6 H+ + 8 Oxidizedferredoxin + H2  (cytosol)
   Genes: lacy:A4V08_21770

Genes: spdr:G6053_03320, haxi:HAALTHF_04080n, spsc:E2P86_03830, jaj:EKL02_14025, bbw:BDW_09585, beba:BWI17_21665, tho:SP60_06965, smiz:4412673_03563, smiz:4412673_03562, tma:TM0754, lacy:A4V08_21770, mew:MSWAN_2151, fte:Fluta_0201, pfq:QQ39_17445, smiz:4412673_03569

Subsystem: Nitrogen metabolism